Organism: Thermocrinis ruber. Proteins placed by automatic annotation (unreviewed entries).

Other members. Genes: THERU_01765 (W0DFC5)

Pathway: UDP-alpha-D-xylose biosynthesis (nucleotide-sugar biosynthesis) in Thermocrinis ruber.
